# SPINK7
Organism: Homo sapiens
Evidence: text mining, prediction, high-throughput screens or automatic expansion of pathway diagrams; not curated as such by hand
Identifier: P58062
Protein name: Serine protease inhibitor Kazal-type 7

Text-mined or predicted regulation:
Transcription factors without a cited paper, each regulates transcription of SPINK7: CEBPA, STAT1 [PAZAR, DoRothEA confidence D]